Selenocompound metabolism - Camponotus floridanus (Florida carpenter ant)
KEGG pathway cfo00450
Organism: Camponotus floridanus (Florida carpenter ant) (Eukaryotes > Animals > Insects > Hymenoptera)
The steps and any description are KEGG's general ones. This genome's genes are matched to them by orthology.
Class: Metabolism > Metabolism of other amino acids

Reactions
  Hydrogen selenide => Selenophosphoric acid. ATP + Hydrogen selenide + H2O <=> AMP + Selenophosphoric acid + Orthophosphate (R03595, EC 2.7.9.3). Catalysed by selenide, water dikinase: 105248200, Sps1 (105254554).
  O-Phosphoseryl-tRNA(Sec) + Selenophosphoric acid => L-Selenocysteinyl-tRNA(Sec). O-Phosphoseryl-tRNA(Sec) + Selenophosphoric acid + H2O <=> L-Selenocysteinyl-tRNA(Sec) + 2 Orthophosphate (R08224, EC 2.9.1.2). Catalysed by O-phospho-L-seryl-tRNASec:L-selenocysteinyl-tRNA synthase: SecS (105249069).
  Selenate => Adenylyl selenate. ATP + Selenate <=> Diphosphate + Adenylyl selenate (R04929, EC 2.7.7.4). Catalysed by 3'-phosphoadenosine 5'-phosphosulfate synthase: Papss (105248334), 105258889.
  Se-Methyl-L-selenocysteine => Methaneselenol. Se-Methyl-L-selenocysteine + H2O <=> Pyruvate + Ammonia + Methaneselenol (R09366, EC 4.4.1.1, 4.4.1.13). Catalysed by kynurenine---oxoglutarate transaminase / cysteine-S-conjugate beta-lyase / glutamine---phenylpyruvate transaminase: 105252539, 112638491; cystathionine gamma-lyase: Cth (105249344), 105256273.
  Se-Methyl-L-selenocysteine => Methylselenopyruvate. Se-Methyl-L-selenocysteine + 4-Methylthio-2-oxobutanoic acid <=> Methylselenopyruvate + L-Methionine (R09373, EC 2.6.1.-). Catalysed by kynurenine---oxoglutarate transaminase / cysteine-S-conjugate beta-lyase / glutamine---phenylpyruvate transaminase: 105252539, 112638491.
  L-Selenocystathionine => Selenohomocysteine. L-Selenocystathionine + H2O <=> Selenohomocysteine + Ammonia + Pyruvate (R04941, EC 4.4.1.13). Catalysed by kynurenine---oxoglutarate transaminase / cysteine-S-conjugate beta-lyase / glutamine---phenylpyruvate transaminase: 105252539, 112638491.
  L-Selenomethionine => Methaneselenol. L-Selenomethionine + H2O <=> Methaneselenol + Ammonia + 2-Oxobutanoate (R04770, EC 4.4.1.1). Catalysed by cystathionine gamma-lyase: Cth, 105256273.
  L-Selenomethionine => Selenomethionyl-tRNA(Met). ATP + L-Selenomethionine + tRNA(Met) <=> AMP + Diphosphate + Selenomethionyl-tRNA(Met) (R04773, EC 6.1.1.10). Catalysed by methionyl-tRNA synthetase: MetRS-m (105247875), MetRS (105254853).
  Selenite => Hydrogen selenide. Hydrogen selenide + 3 NADP+ + 3 H2O <=> Selenite + 3 NADPH + 5 H+ (R03596, EC 1.8.1.9). Catalysed by thioredoxin reductase (NADPH): Trxr1 (105252447).
  Methylselenic acid => Methaneselenol. 2 NADPH + 2 H+ + Methylselenic acid <=> 2 NADP+ + 2 H2O + Methaneselenol (R09372, EC 1.8.1.9). Catalysed by thioredoxin reductase (NADPH): Trxr1.
